A KEGG organism pathway
Organism: Stakelama saccharophila (Prokaryotes > Bacteria > Alphaproteobacteria > Stakelama)
The steps and any description are KEGG's general ones. This genome's genes are matched to them by orthology.
Only part of this genome's gene assignments is listed here.

Genes:
* secA (RPR59_09640): preprotein translocase subunit SecA [K03070; EC 7.4.2.8]
* secB (RPR59_07480): preprotein translocase subunit SecB [K03071]
* secE (RPR59_11855): preprotein translocase subunit SecE [K03073]
* secF (RPR59_03800): preprotein translocase subunit SecF [K03074]
* secG (RPR59_08180): preprotein translocase subunit SecG [K03075]
* secY (RPR59_06415): preprotein translocase subunit SecY [K03076]
* lepB (RPR59_13125): signal peptidase I [K03100; EC 3.4.21.89]
* lepB (RPR59_14325): signal peptidase I [K03100; EC 3.4.21.89]
* lspA (RPR59_02985): signal peptidase II [K03101; EC 3.4.23.36]
* ffh (RPR59_09770): signal recognition particle subunit SRP54 [K03106; EC 3.6.5.4]
* ftsY (RPR59_09790): fused signal recognition particle receptor [K03110]
* tatB (RPR59_06590): sec-independent protein translocase protein TatB [K03117]
* tatC (RPR59_06595): sec-independent protein translocase protein TatC [K03118]
* yajC (RPR59_03790): preprotein translocase subunit YajC [K03210]
* yidC (RPR59_07530): YidC/Oxa1 family membrane protein insertase [K03217]

Name of this pathway: Protein export - Stakelama saccharophila
KEGG pathway ssaa03060
Class: Genetic Information Processing > Folding, sorting and degradation
